L-lysine biosynthesis via DAP pathway in Natronobacterium lacisalsi AJ5

Class: Amino-acid biosynthesis. Proteins placed by automatic annotation (unreviewed entries).

Sub-pathway: (S)-tetrahydrodipicolinate from L-aspartate
Step 1 of 4: aspartate kinase (EC 2.7.2.4). Genes: C445_07902 (M0LMW3)
  L-aspartate + ATP = 4-phospho-L-aspartate + ADP [RHEA:23776]
Step 3 of 4: 4-hydroxy-tetrahydrodipicolinate synthase (EC 4.3.3.7). Genes: dapA (C445_13195, M0LDY5), C445_01921 (M0LXY6)
  L-aspartate 4-semialdehyde + pyruvate = (2S,4S)-4-hydroxy-2,3,4,5-tetrahydrodipicolinate + H2O + H(+) [RHEA:34171]
Step 4 of 4: 4-hydroxy-tetrahydrodipicolinate reductase (EC 1.17.1.8). Genes: dapB (C445_13200, M0LF94)
  (S)-2,3,4,5-tetrahydrodipicolinate + NAD(+) + H2O = (2S,4S)-4-hydroxy-2,3,4,5-tetrahydrodipicolinate + NADH + H(+) [RHEA:35323]
  (S)-2,3,4,5-tetrahydrodipicolinate + NADP(+) + H2O = (2S,4S)-4-hydroxy-2,3,4,5-tetrahydrodipicolinate + NADPH + H(+) [RHEA:35331]

Sub-pathway: L-lysine from DL-2,6-diaminopimelate
Step 1 of 1: diaminopimelate decarboxylase (EC 4.1.1.20). Genes: lysA (C445_13215, M0LDW2)
  meso-2,6-diaminopimelate + H(+) = L-lysine + CO2 [RHEA:15101]
